One subsystem of Lelliottia_amnigena_S32_bc32_testmultiplegenomes (TheMEMOLab/SalmonMicrobialGenomeAtlas_SMGA), a genome-scale metabolic model of Lelliottia amnigena: 3 reactions and 4 genes.

- dTTP + D-Glucose 1-phosphate + proton -> dTDP-glucose(2-) + Diphosphate in the cytosol. Glucose-1-Phosphate Thymidylyltransferase (EC 2.7.7.24), encoded by Lelliottia_amnigena_S32_bc32__testmultiplegenomes.RAST.CDS.4742.
- dTDP-glucose(2-) -> dTDP-4-dehydro-6-deoxy-alpha-D-glucose(2-) + Water in the cytosol. DTDPglucose 4, 6-Dehydratase (EC 4.2.1.46), encoded by Lelliottia_amnigena_S32_bc32__testmultiplegenomes.RAST.CDS.4740.
- L-glutamate + UDP-4-ketopentose <-> 2-Oxoglutarate + UDP-4-amino-4-deoxy-L-arabinose in the cytosol. UDP-4-amino-4-deoxy-L-arabinose--oxoglutarate aminotransferase, encoded by Lelliottia_amnigena_S32_bc32__testmultiplegenomes.RAST.CDS.5588 or Lelliottia_amnigena_S32_bc32__testmultiplegenomes.RAST.CDS.5589.

Genes: Lelliottia_amnigena_S32_bc32__testmultiplegenomes.RAST.CDS.4742, Lelliottia_amnigena_S32_bc32__testmultiplegenomes.RAST.CDS.5588, Lelliottia_amnigena_S32_bc32__testmultiplegenomes.RAST.CDS.5589, Lelliottia_amnigena_S32_bc32__testmultiplegenomes.RAST.CDS.4740

Subsystem: Nucleotide sugar metabolism